Propanoate metabolism in Acinetobacter bereziniae
Subsystem of Acinetobacter_bereziniae_strain_XH901_SEED_model (emmamglass/reconstructor), a genome-scale metabolic model of Acinetobacter bereziniae. It holds 9 reactions and 10 genes.
The model file names no subsystems; reactions are grouped by the subsystem or pathway that their identifiers have in BiGG, VMH, KEGG or MetaCyc, so a group may be only a fragment of its pathway.

- Methylisocitrate ⇌ Pyruvate + Succinate in the cytosol_0. 2S 3R 3 hydroxybutane 1 2 3 tricarboxylate pyruvate lyase succinate forming (EC 4.1.3.30), encoded by fig|106648.24.peg.1991.
- Pyruvate + Malonyl-CoA ⇌ Acetyl-CoA + Oxaloacetate in the cytosol_0. Malonyl CoA pyruvate carboxytransferase (EC 2.1.3.1), encoded by fig|106648.24.peg.1794.
- Pyruvate + D-methylmalonyl-CoA ⇌ Oxaloacetate + Propionyl-CoA in the cytosol_0. (S)-2-Methyl-3-oxopropanoyl-CoA:pyruvate carboxyltransferase (EC 2.1.3.1), encoded by fig|106648.24.peg.1794.
- H2O + Oxaloacetate + Propionyl-CoA → CoA + H+ + 2-Methylcitrate in the cytosol_0. propanoyl CoA oxaloacetate C propanoyltransferase thioester hydrolysing 1 carboxyethyl forming (EC 2.3.3.5, 4.1.3.31), encoded by fig|106648.24.peg.1992.
- Phosphate + Propionyl-CoA ⇌ CoA + Propionyl phosphate in the cytosol_0. propanoyl CoA phosphate propanoyltransferase (EC 2.3.1.-, 2.3.1.222, 2.3.1.8), encoded by fig|106648.24.peg.3628.
- ATP + Propionate ⇌ ADP + Propionyl phosphate in the cytosol_0. ATP propanoate phosphotransferase (EC 2.7.2.1, 2.7.2.15), encoded by fig|106648.24.peg.3627.
- NADP + CoA + 3-Oxopropanoate ⇌ NADPH + H+ + Malonyl-CoA in the cytosol_0. 3 oxopropanoate NADP plus oxidoreductase CoA malonylating (EC 1.2.1.-, 1.2.1.18, 1.2.1.75), encoded by fig|106648.24.peg.3845.
- Methylisocitrate ⇌ H2O + cis-2-Methylaconitate in the cytosol_0. (2S,3R)-3-Hydroxybutane-1,2,3-tricarboxylate hydro-lyase (EC 4.2.1.99), encoded by fig|106648.24.peg.1890.
- NAD + 2-Hydroxybutyrate ⇌ NADH + H+ + 2-Oxobutyrate in the cytosol_0. 2-Hydroxybutyrate:NAD+ oxidoreductase (EC 1.1.1.27), encoded by fig|106648.24.peg.3643 or fig|106648.24.peg.3031 or fig|106648.24.peg.2469.